Organism: Candidatus Kuenenia stuttgartiensis, genome GCF_900232105.1 (Planctomycetota); 4 of 7 orthologous groups of one pathway present.

- NqrC, Na+-transporting NADH:ubiquinone oxidoreductase, subunit NqrC (COG2869; EC 7.2.1.1): KSMBR1_RS03990 (WP_099324170.1, 227 aa)
- NqrD, Na+-transporting NADH:ubiquinone oxidoreductase, subunit NqrD (COG1347; EC 7.2.1.1): KSMBR1_RS03985 (WP_099324169.1, 472 aa)
- NqrE, Na+-transporting NADH:ubiquinone oxidoreductase, subunit NqrE (COG2209; EC 7.2.1.1): KSMBR1_RS03985 (WP_099324169.1, 472 aa)
- NqrF, Na+-transporting NADH:ubiquinone oxidoreductase, subunit NqrF (COG2871; EC 7.2.1.1): KSMBR1_RS03980 (WP_099324168.1, 545 aa)
Not found in this genome: NqrA (COG1726), NqrB (COG1805), NqrM (COG2991)

Pathway or system: Na+-translocating NADH dehydrogenase.
